One subsystem of EMBL GEMs Parafilimonas terrae DSM 28286, a genome-scale metabolic model of Parafilimonas terrae DSM 28286: 4 reactions and 3 genes.
The model file names no subsystems; reactions are grouped by the subsystem or pathway that their identifiers have in BiGG, VMH, KEGG or MetaCyc, so a group may be only a fragment of its pathway.

reaction | equation | compartment | EC | gene rule | PMID
Dihydrodipicolinate reductase (NADH) reversible | 2,3-Dihydrodipicolinate + H+ + NADH <=> NAD+ + 2,3,4,5-Tetrahydrodipicolinate | cytosol | 1.3.1.26 | WP_090661814.1 | -
L-2,3,4,5-tetrahydrodipicolinate N2-acetyltransferase | Acetyl-CoA + H2O + 2,3,4,5-Tetrahydrodipicolinate => CoA + N-Acetyl-L-2-amino-6-oxopimelate | cytosol | 2.3.1.89 | WP_090659164.1 | -
E N-acetyl-L,L-diaminopimelate aminotransferase | L-Glutamate + N-Acetyl-L-2-amino-6-oxopimelate <=> 2-Oxoglutarate + N6-Acetyl-LL-2,6-diaminoheptanedioate | cytosol | 2.6.1.- | WP_090658711.1 | -
N-acetyl-L,L-diaminopimelate deacetylase | H2O + N6-Acetyl-LL-2,6-diaminoheptanedioate <=> LL-2,6-Diaminoheptanedioate + Acetate | cytosol | 3.5.1.47 | - | -

Genes: WP_090658711.1, WP_090661814.1, WP_090659164.1

Subsystem: Lysine biosynthesis